MapMan bin: Protein homeostasis > ubiquitin-proteasome system > 26S proteasome > 20S core particle > alpha-type components > component alpha type-3
Species: Aegilops tauschii
Database: MapMan bin assignment (PLAZA 5.0)
Identifier: 19.2.5.1.1.3
Parent bin: Protein homeostasis > ubiquitin-proteasome system > 26S proteasome > 20S core particle > alpha-type components

Genes assigned to this bin (1):
- AET7Gv20330100
